DTTP biosynthesis in Lawsonibacter faecis

Class: Pyrimidine metabolism. Proteins placed by automatic annotation (unreviewed entries).

Member: thymidylate synthase (EC 2.1.1.45). Genes: thyA (H8S62_15590, A0A8J6JNV3)
  dUMP + (6R)-5,10-methylene-5,6,7,8-tetrahydrofolate = 7,8-dihydrofolate + dTMP [RHEA:12104]
